# Sesquiterpenoid and triterpenoid biosynthesis - Streptomyces profundus
KEGG pathway sprf00909
Organism: Streptomyces profundus (Prokaryotes > Bacteria > Actinomycetota > Streptomyces)
Projected from a reference pathway through KEGG orthologs, so not all of it need apply to this organism.
Class: Metabolism > Metabolism of terpenoids and polyketides

Sesquiterpenoids (C15 terpenoids) are a group of terpenoids consisting of three isoprene units. They are derive from farnesyl diphosphate (FPP) and can be cyclized to produce various skeletal structures. Sesquiterpenoid biosynthesis begins with the loss of diphosphate from FPP under the action of sesquiterpene synthesis enzymes, generating an allylic cation that is highly susceptible to intramolecular attacks. Cyclization of the farnesyl cation may take place onto either of the remaining double bonds with the result that 6-, 10-, or 11-membered rings may be formed. Many sesquiterpenoids have been isolated from plants, fungi, marine organisms, and Streptomyces species. This map shows a few examples of acyclic and cyclic sesquiterpenoids.

## Reactions
* trans,trans-Farnesyl diphosphate => (1E,4S,5E,7R)-Germacra-1(10),5-dien-11-ol. trans,trans-Farnesyl diphosphate + H2O <=> (1E,4S,5E,7R)-Germacra-1(10),5-dien-11-ol + Diphosphate (R07647, EC 4.2.3.22). Catalysed by germacradienol/geosmin synthase: K4G22_14025.
* (1E,4S,5E,7R)-Germacra-1(10),5-dien-11-ol => Geosmin. (1E,4S,5E,7R)-Germacra-1(10),5-dien-11-ol + H2O <=> Geosmin + Acetone (R09487, EC 4.1.99.16). Catalysed by germacradienol/geosmin synthase: K4G22_14025.
* trans,trans-Farnesyl diphosphate => (-)-Germacrene D. trans,trans-Farnesyl diphosphate <=> (-)-Germacrene D + Diphosphate (R07648, EC 4.2.3.75). Catalysed by germacradienol/geosmin synthase: K4G22_14025.
* trans,trans-Farnesyl diphosphate => Avermitilol. trans,trans-Farnesyl diphosphate + H2O <=> Avermitilol + Diphosphate (R09896, EC 4.2.3.96). Catalysed by avermitilol synthase: K4G22_05865.
